Organism: Duganella vulcania. Proteins placed by automatic annotation (unreviewed entries).

Sub-pathway: L-threonine from L-aspartate
Step 1 of 5: aspartate kinase (EC 2.7.2.4). Genes: GTP81_15300 (A0A845HFM6)
  L-aspartate + ATP = 4-phospho-L-aspartate + ADP [RHEA:23776]
Step 2 of 5: aspartate-semialdehyde dehydrogenase (EC 1.2.1.11). Genes: asd (GTP81_30305, A0A845HU61)
  L-aspartate 4-semialdehyde + phosphate + NADP(+) = 4-phospho-L-aspartate + NADPH + H(+) [RHEA:24284]
Step 4 of 5: homoserine kinase (EC 2.7.1.39). Genes: thrB (GTP81_00815, A0A845HF25)
  L-homoserine + ATP = O-phospho-L-homoserine + ADP + H(+) [RHEA:13985]

Not placed at a step:
Other members. Genes: GTP81_27575 (A0A845HVY0)

Pathway: L-threonine biosynthesis (amino-acid biosynthesis) in Duganella vulcania.
